# Two-component system - Paucilactobacillus oligofermentans
KEGG pathway lol02020
Organism: Paucilactobacillus oligofermentans (Prokaryotes > Bacteria > Bacilli > Paucilactobacillus)
Derived from the reference map by orthology, which does not show that the pathway is active here.
Class: Environmental Information Processing > Signal transduction

## Interactions and regulation (reference wiring, genes placed by orthology)
  Key: -> activation, -| inhibition, => induced expression, =| repressed expression, --- binding, -+- dissociation, ..> indirect effect, -/- lost interaction, ... state change.
  yycG -> yycF (phosphorylation)
  Oxygen is linked to nreB (relation type not given)
  nreB -> nreC (phosphorylation)
  nreC => nreB; nreC
  arlS -> arlR (phosphorylation)
  lytS -> LACOL_0149 [lytT] (phosphorylation)
  LACOL_0149 [lytT] => lrgA; lrgB
  L-Glutamine is linked to glnK (relation type not given)
  glnK -> glnL (phosphorylation)

## Genes
  LACOL_0629: Alkaline phosphatase synthesis transcriptional regulatory protein [K07658]
  LACOL_0630: Phosphate-binding protein pstS 2 [K02040]
  LACOL_0631: Phosphate-binding protein pstS 1 [K02040]
  htrA (LACOL_0025): Serine protease Do-like HtrA [K04771; EC 3.4.21.107]
  yycG (LACOL_0021): Two-component sensor histidine kinase YycG [K07652; EC 2.7.13.3]
  yycF (LACOL_0020): Transcriptional regulatory protein YycF [K07668]
  dnaA (LACOL_0001): Chromosomal replication initiator protein DnaA [K02313]
  LACOL_0699: D-alanine--poly(phosphoribitol) ligase subunit 1 [K03367; EC 6.1.1.13]
  dltB (LACOL_0700): D-alanyl transfer protein DltB [K03739]
  LACOL_0701: D-alanine--poly(phosphoribitol) ligase subunit 2 [K14188; EC 6.1.1.13]
  dltD (LACOL_0702): Poly(glycerophosphate chain) D-alanine transfer protein DltD [K03740]
  LACOL_1440: D-Ala-D-Ala dipeptidase [K08641; EC 3.4.13.22]
  arlS (LACOL_0762): Putative signal transduction histidine-protein kinase ArlS [K18940; EC 2.7.13.3]
  arlR (LACOL_0761): Putative response regulator ArlR [K18941]
  lytS (LACOL_0148): Sensor protein LytS [K07704; EC 2.7.13.3]
  LACOL_0149: Sensory transduction protein lytTR [K07705]
  lrgA (LACOL_0150): Antiholin-like protein LrgA [K05338]
  lrgB (LACOL_0151): Antiholin-like protein LrgB [K05339]
  plnB (LACOL_1637): Histidine protein kinase PlnB [K07706; EC 2.7.13.3]
  LACOL_1636: Accessory regulator protein
  LACOL_1716: Major facilitator superfamily oxalate:formate antiporter [K08177]
  nreB (LACOL_0565): Oxygen sensor histidine kinase NreB [K07683; EC 2.7.13.3]
  nreC (LACOL_0564): Oxygen regulatory protein NreC [K07696]
  glnA (LACOL_0784): Glutamine synthetase GlnA [K01915; EC 6.3.1.2]
  glnK (LACOL_0128): Putative sensor histidine kinase GlnK [K07717; EC 2.7.13.3]
  glnL (LACOL_0127): Putative sensor histidine kinase GlnL [K07719]
  cydA (LACOL_0071): Cytochrome bd quinol oxidase subunit 1 [K00425; EC 7.1.1.7]
  cydB (LACOL_0072): Cytochrome bd quinol oxidase subunit 2 [K00426; EC 7.1.1.7]
  LACOL_1526: Low molecular weight phosphotyrosine protein phosphatase family protein [K25307; EC 3.1.3.48]
  mnaA (LACOL_0577): UDP-N-acetylglucosamine 2-epimerase MnaA [K01791; EC 5.1.3.14]
  LACOL_1704: Putative glycoside hydrolase [K01179; EC 3.2.1.4]
